Organism: Propionimicrobium lymphophilum ACS-093-V-SCH5. Proteins placed by automatic annotation (unreviewed entries).

Sub-pathway: L-serine from 3-phospho-D-glycerate
Step 1 of 3: phosphoglycerate dehydrogenase (EC 1.1.1.95); 2-oxoglutarate reductase (EC 1.1.1.399). Genes: HMPREF9306_01419 (S2WYC8)
  (2R)-3-phosphoglycerate + NAD(+) = 3-phosphooxypyruvate + NADH + H(+) [RHEA:12641]
  (R)-2-hydroxyglutarate + NAD(+) = 2-oxoglutarate + NADH + H(+) [RHEA:49612]
Step 2 of 3: phosphoserine transaminase (EC 2.6.1.52). Genes: serC (HMPREF9306_00092, S2WMZ1)
  O-phospho-L-serine + 2-oxoglutarate = 3-phosphooxypyruvate + L-glutamate [RHEA:14329]
  4-(phosphooxy)-L-threonine + 2-oxoglutarate = (R)-3-hydroxy-2-oxo-4-phosphooxybutanoate + L-glutamate [RHEA:16573]

Pathway: L-serine biosynthesis (amino-acid biosynthesis) in Propionimicrobium lymphophilum ACS-093-V-SCH5.
